RNA biosynthesis > RNA polymerase II-dependent transcription > transcription co-activation > MEDIATOR complex > tail module > component MED3/MED27
Oropetium thomaeum, MapMan bin assignment (PLAZA 5.0)

Identifier: 15.3.4.4.3.2
Parent bin: RNA biosynthesis > RNA polymerase II-dependent transcription > transcription co-activation > MEDIATOR complex > tail module

Genes assigned to this bin (1):
- Ot_Chr3_g09691
